Pyridoxine 5'-phosphate biosynthesis in Chryseolinea serpens

Class: Cofactor biosynthesis. Proteins placed by automatic annotation (unreviewed entries).

Sub-pathway: pyridoxine 5'-phosphate from D-erythrose 4-phosphate
Step 5 of 5: pyridoxine 5'-phosphate synthase (EC 2.6.99.2). Genes: pdxJ (SAMN04488109_6572, A0A1M5XHN1)
  3-amino-2-oxopropyl phosphate + 1-deoxy-D-xylulose 5-phosphate = pyridoxine 5'-phosphate + phosphate + 2 H2O + H(+) [RHEA:15265]
